Organism: Solimicrobium silvestre. Proteins placed by automatic annotation (unreviewed entries).

Sub-pathway: AMP from IMP
Step 1 of 2: adenylosuccinate synthase (EC 6.3.4.4). Genes: purA (S2091_3461, A0A2S9GW03)
  IMP + L-aspartate + GTP = N(6)-(1,2-dicarboxyethyl)-AMP + GDP + phosphate + 2 H(+) [RHEA:15753]
Step 2 of 2: adenylosuccinate lyase (EC 4.3.2.2). Genes: S2091_1633 (A0A2S9H0X1)
  (2S)-2-[5-amino-1-(5-phospho-beta-D-ribosyl)imidazole-4-carboxamido]succinate = 5-amino-1-(5-phospho-beta-D-ribosyl)imidazole-4-carboxamide + fumarate [RHEA:23920]
  N(6)-(1,2-dicarboxyethyl)-AMP = fumarate + AMP [RHEA:16853]

Pathway: AMP biosynthesis via de novo pathway (purine metabolism) in Solimicrobium silvestre.
